Alanine, aspartate and glutamate metabolism in Raoultibacter timonensis
Subsystem of 1907662.33 (emmamglass/ProbioticsAndWomensHealth), a genome-scale metabolic model of Raoultibacter timonensis. It holds 14 reactions and 29 genes.
The model file names no subsystems; reactions are grouped by the subsystem or pathway that their identifiers have in BiGG, VMH, KEGG or MetaCyc, so a group may be only a fragment of its pathway.
Identifiers like cbei:LF65_02599 are KEGG genes, often of other species, which seem to stand in for this genome's matching genes.

- H2O + NAD + L-Alanine <-> NADH + NH3 + Pyruvate + H+ in the cytosol. L-Alanine:NAD+ oxidoreductase (deaminating) (EC 1.4.1.1), encoded by cbei:LF65_02599.
- 2 H2O + NADP + 1-Pyrroline-5-carboxylate <-> NADPH + L-Glutamate + H+ in the cytosol. (S)-1-Pyrroline-5-Carboxylate:Nadp+ Oxidoreductase (EC 1.5.1.12), no gene assigned.
- NADP + 2 L-Glutamate <-> NADPH + 2-Oxoglutarate + L-Glutamine + H+ in the cytosol. GOGAT (EC 1.4.1.13), encoded by cex:CSE_04160 or bbay:A4V04_07485 or sutt:SUTMEG_07630 or dmi:Desmer_1172 or fva:FV113G1_18060 or clj:CLJU_c37240 or ele:Elen_2781.
- H2O + NADP + L-Glutamate <-> NADPH + NH3 + 2-Oxoglutarate + H+ in the cytosol. Glutamate Dehydrogenase 2 (EC 1.4.1.3, 1.4.1.4), encoded by cex:CSE_04160 or bbay:A4V04_07485 or sutt:SUTMEG_07630 or ele:Elen_1801 or dmi:Desmer_1172 or fva:FV113G1_18060 or clj:CLJU_c37240 or ele:Elen_2781 or mbj:KQ51_01037.
- 2-Oxoglutarate + L-Aspartate <-> L-Glutamate + Oxaloacetate in the cytosol. 2-oxoglutarate-glutamate aminotransferase (EC 2.6.1.1), encoded by pbs:Plabr_3956 or tna:CTN_1319 or shi:Shel_01850.
- L-Glutamate + H+ -> CO2 + GABA in the cytosol. GLUDC (EC 4.1.1.15), encoded by gpa:GPA_26020.
- ATP + NH3 + L-Glutamate -> ADP + Phosphate + L-Glutamine + H+ in the cytosol. Glutamate-Ammonia Ligase (EC 6.3.1.2), encoded by gpa:GPA_02120 or ele:Elen_2016.
- H2O + L-Glutamine -> NH3 + L-Glutamate in the cytosol. GLUN (EC 3.5.1.2, 3.5.1.38, 6.3.5.4), encoded by haxi:HAALTHF_04080n or eyy:EGYY_14690 or gpa:GPA_33210 or nfn:NFRAN_0026.
- L-Glutamine + D-fructose-6-phosphate <-> L-Glutamate + D-Glucosamine phosphate in the cytosol. Glucosamine--Fructose-6-Phosphate Aminotransferase (Isomerizing) (EC 2.6.1.16), encoded by eyy:EGYY_21820.
- H2O + ATP + L-Aspartate + L-Glutamine -> PPi + AMP + L-Glutamate + 2 H+ + L-Asparagine in the cytosol. AS (EC 6.3.5.4), encoded by bco:Bcell_3047 or ele:Elen_1053.
- L-Asparagine + H2O -> NH3 + L-Aspartate in the cytosol. ASNN (EC 3.5.1.1, 3.5.1.38), encoded by ele:Elen_0759.
- Citrulline + ATP + L-Aspartate -> PPi + AMP + 2 H+ + L-Argininosuccinate in the cytosol. ARGSS (EC 6.3.4.5), encoded by ele:Elen_2339.
- L-Argininosuccinate <-> L-Arginine + Fumarate in the cytosol. 2-(Nomega-L-arginino)succinate arginine-lyase (fumarate-forming) (EC 4.3.2.1), encoded by ele:Elen_2338 or dav:DESACE_00540.
- L-Aspartate <-> D-Aspartate in the cytosol. Aspartate Racemase (EC 5.1.1.13), encoded by bpro:PMF13cell1_04850 or aeq:AEQU_1454.

Genes: cex:CSE_04160, bbay:A4V04_07485, sutt:SUTMEG_07630, dmi:Desmer_1172, fva:FV113G1_18060, clj:CLJU_c37240, ele:Elen_2781, ele:Elen_1801, mbj:KQ51_01037, ele:Elen_2338, dav:DESACE_00540, ele:Elen_2339, haxi:HAALTHF_04080n, eyy:EGYY_14690, gpa:GPA_33210, nfn:NFRAN_0026, gpa:GPA_26020, cbei:LF65_02599, pbs:Plabr_3956, tna:CTN_1319, shi:Shel_01850, ele:Elen_0759, gpa:GPA_02120, ele:Elen_2016, bco:Bcell_3047, ele:Elen_1053, bpro:PMF13cell1_04850, aeq:AEQU_1454, eyy:EGYY_21820